Organism: Faucicola atlantae. Proteins placed by automatic annotation (unreviewed entries).

Member: phosphatidylglycerol--prolipoprotein diacylglyceryl transferase (EC 2.5.1.145). Genes: lgt (A9306_04725, A0A1B8QJY2)
  L-cysteinyl-[prolipoprotein] + a 1,2-diacyl-sn-glycero-3-phospho-(1'-sn-glycerol) = an S-1,2-diacyl-sn-glyceryl-L-cysteinyl-[prolipoprotein] + sn-glycerol 1-phosphate + H(+) [RHEA:56712]

Pathway: lipoprotein biosynthesis (diacylglyceryl transfer) (protein modification) in Faucicola atlantae.
